Organism: Helianthus annuus
Source: MapMan bin assignment (PLAZA 5.0)

Genes assigned to this bin (11):
HanXRQChr01g0002011 HanXRQChr02g0047061 HanXRQChr05g0144331 HanXRQChr05g0163261 HanXRQChr09g0263871 HanXRQChr10g0283811 HanXRQChr10g0283821 HanXRQChr11g0340161 HanXRQChr12g0362321 HanXRQChr15g0466131 HanXRQChr15g0485351

MapMan bin: Phytohormone action > auxin > perception and signal transduction > substrate adaptor of SCF ubiquitin ligase (TIR1/AFB)
Identifier: 11.2.2.1
Parent bin: Phytohormone action > auxin > perception and signal transduction
